Pentose phosphate pathway in Stenotrophomonas pictorum JCM 9942

Class: Carbohydrate degradation. Proteins placed by automatic annotation (unreviewed entries).

Sub-pathway: D-ribose 5-phosphate from D-ribulose 5-phosphate (non-oxidative stage)
Step 1 of 1: ribose-5-phosphate isomerase (EC 5.3.1.6). Genes: rpiA (ARC78_03920, A0A0R0AUH5)
  aldehydo-D-ribose 5-phosphate = D-ribulose 5-phosphate [RHEA:14657]

Sub-pathway: D-glyceraldehyde 3-phosphate and beta-D-fructose 6-phosphate from D-ribose 5-phosphate and D-xylulose 5-phosphate (non-oxidative stage)
Step 2 of 3: transaldolase (EC 2.2.1.2). Genes: ARC78_11875 (A0A0R0AF77), ARC78_04870 (A0A0R0AH76)
  D-sedoheptulose 7-phosphate + D-glyceraldehyde 3-phosphate = D-erythrose 4-phosphate + beta-D-fructose 6-phosphate [RHEA:17053]

Sub-pathway: D-ribulose 5-phosphate from D-glucose 6-phosphate (oxidative stage)
Step 1 of 3: glucose-6-phosphate dehydrogenase (NADP(+)) (EC 1.1.1.49); glucose-6-phosphate dehydrogenase [NAD(P)(+)] (EC 1.1.1.363). Genes: zwf (ARC78_08640, A0A0R0AD45)
  D-glucose 6-phosphate + NADP(+) = 6-phospho-D-glucono-1,5-lactone + NADPH + H(+) [RHEA:15841]
Step 2 of 3: 6-phosphogluconolactonase (EC 3.1.1.31). Genes: ARC78_08630 (A0A0R0AM59)
  6-phospho-D-glucono-1,5-lactone + H2O = 6-phospho-D-gluconate + H(+) [RHEA:12556]

Not placed at a step:
Other members. Genes: ARC78_05450 (A0A0R0AVE3)
